MapMan bin: DNA damage response > homologous recombination repair (HR) > BRCC regulatory holo-complex > BRCA1-BARD1 E3 ubiquitin ligase heterodimer > component BRCA1/BARD1
Species: Physcomitrium patens
Database: MapMan bin assignment (MapMan store resource 542)
Identifier: 14.3.1.1.1
Parent bin: DNA damage response > homologous recombination repair (HR) > BRCC regulatory holo-complex > BRCA1-BARD1 E3 ubiquitin ligase heterodimer

Genes assigned to this bin (1):
- pp3c8_5410v3.1
